One subsystem of 9913 (GEMsforTrophicLevels), a genome-scale metabolic model of Bos taurus: 36 reactions and 55 genes.

1. HMR_0712, EC 1.1.1.42
   isocitrate + NADP+ => AKG + CO2 + NADPH  (peroxisome)
   Genes: IDH2 or IDH1
   Evidence: PMID 15173171, 10521434

2. HMR_3992, EC 1.6.2.2
   2 ferricytochrome B5 + NADH <=> 2 ferrocytochrome B5 + H+ + NAD+  (cytosol)
   Genes: CYB5R4 or CYB5R2 or CYB5R3 or CYB5R1 or CYB5R5
   Evidence: PMID 2500149, 6841358, 7294831, 8143727

3. HMR_4228, EC 1.13.11.6
   3-hydroxyanthranilate + O2 => 2-amino-3-carboxymuconate semialdehyde + H+  (cytosol)
   Genes: HAAO
   Evidence: PMID 12007609

4. HMR_4263, EC 3.6.1.22
   H2O + NAD+ => AMP + 2 H+ + nicotinamide D-ribonucleotide  (cytosol)
   Genes: NUDT12

5. HMR_4259, EC 3.5.1.42
   H2O + nicotinamide D-ribonucleotide => H+ + NH3 + nicotinate ribonucleotide  (cytosol)
   Evidence: PMID 7021549

6. HMR_4252, EC 3.1.3.5
   H2O + nicotinate ribonucleotide => nicotinate D-ribonucleoside + Pi  (cytosol)
   Genes: NT5C1A or NT5C1B or RBAK or NT5C3B or NT5C or ACP3 or NT5C2 or NT5C3A or LOC534181 or NT5M or NT5E
   Evidence: PMID 11690631, 17405878, 6284244, 7999131

7. HMR_4253
   ATP + nicotinate D-ribonucleoside => ADP + H+ + nicotinate ribonucleotide  (cytosol)
   Genes: NMRK1 or NMRK2

8. HMR_4254, EC 2.4.2.11
   H+ + nicotinate + PRPP <=> nicotinate ribonucleotide + PPi  (cytosol)
   Genes: NAPRT
   Evidence: PMID 17604275

9. HMR_4257, EC 2.7.7.1, 2.7.7.18
   ATP + H+ + nicotinate ribonucleotide <=> deamido-NAD + PPi  (cytosol)
   Genes: NMNAT2 or NMNAT1 or ENSBTAG00000051936

10. HMR_4255, EC 3.6.1.22, 3.6.1.9
   deamido-NAD + H2O => AMP + 2 H+ + nicotinate ribonucleotide  (cytosol)
   Genes: ENPP3 or ENPP1 or NUDT12
   Evidence: PMID 11579996, 11946484

11. HMR_4260, EC 6.3.5.1
   ATP + deamido-NAD + glutamine + H2O => AMP + glutamate + H+ + NAD+ + PPi  (cytosol)
   Genes: NADSYN1
   Evidence: PMID 11947665, 12547821, 2107886

12. HMR_4261, EC 6.3.5.1
   ATP + deamido-NAD + NH3 => AMP + NAD+ + PPi  (cytosol)
   Genes: NADSYN1

13. HMR_4662, EC 2.4.2.1
   nicotinate D-ribonucleoside + Pi => H+ + nicotinate + ribose-1-phosphate  (cytosol)
   Genes: PNP or ENSBTAG00000037452
   Evidence: PMID 2301, 37803

14. HMR_8791, EC 2.4.2.1
   H+ + nicotinamide + ribose-1-phosphate <=> nicotinamide ribonucleoside + Pi  (cytosol)
   Genes: PNP or ENSBTAG00000037452

15. HMR_4265, EC 2.7.1.22
   ATP + nicotinamide ribonucleoside => ADP + H+ + nicotinamide D-ribonucleotide  (cytosol)
   Genes: NMRK1 or NMRK2

16. HMR_4262, EC 2.4.2.12
   nicotinamide D-ribonucleotide + PPi <=> H+ + nicotinamide + PRPP  (cytosol)
   Genes: NAMPT
   Evidence: PMID 12555668, 1443581, 14612543, 4344987, 6176238

17. HMR_4251, EC 2.4.2.19
   2 H+ + PRPP + quinolinate => CO2 + nicotinate ribonucleotide + PPi  (cytosol)
   Genes: QPRT
   Evidence: PMID 17868694

18. HMR_4264, EC 3.1.3.5
   H2O + nicotinamide D-ribonucleotide => nicotinamide ribonucleoside + Pi  (cytosol)
   Genes: NT5C1A or NT5C1B or NT5C3B or NT5C or ACP3 or NT5C2 or NT5C3A or LOC534181 or NT5M or NT5E

19. Nicotinamide-Nucleotide Adenylyltransferase, EC 2.7.4.6
   ATP + H+ + nicotinamide D-ribonucleotide => NAD+ + PPi  (cytosol)
   Genes: NMNAT2 or ENSBTAG00000051936

20. HMR_4267, EC 2.7.7.1
   ATP + H+ + nicotinamide D-ribonucleotide => NAD+ + PPi  (mitochondria)
   Genes: NMNAT2 or NMNAT1 or ENSBTAG00000051936

21. HMR_4268, EC 2.7.1.23
   ATP + NAD+ => ADP + H+ + NADP+  (mitochondria)
   Genes: NADK or NADK2
   Evidence: PMID 11594753

22. HMR_4269, EC 2.7.1.23
   ATP + NAD+ => ADP + H+ + NADP+  (cytosol)
   Genes: NADK or NADK2
   Evidence: PMID 11594753

23. HMR_4270, EC 3.1.3.2
   H2O + NADP+ => NAD+ + Pi  (cytosol)
   Genes: ACP5 or ACP3 or ACP7 or ACP6 or PXYLP1 or ENSBTAG00000053861

24. HMR_4276, EC 2.7.7.1
   ATP + H+ + nicotinate ribonucleotide <=> deamido-NAD + PPi  (nucleus)
   Genes: NMNAT1

25. HMR_4278, EC 6.3.5.1
   ATP + deamido-NAD + NH3 => AMP + NAD+ + PPi  (nucleus)
   Genes: NADSYN1

26. HMR_4279, EC 2.7.1.23
   ATP + NAD+ => ADP + H+ + NADP+  (nucleus)
   Genes: NADK or NADK2
   Evidence: PMID 11594753

27. HMR_7142, EC 3.2.2.5
   H2O + NAD+ => ADP-ribose + H+ + nicotinamide  (extracellular)
   Genes: BST1 or CD38 or ENSBTAG00000025812

28. HMR_7143, EC 3.2.2.5
   H2O + NAD+ => ADP-ribose + H+ + nicotinamide  (cytosol)
   Genes: BST1 or CD38 or ENSBTAG00000025812

29. HMR_7623, EC 2.4.2.31
   [protein]-L-arginine + NAD+ => [protein]-omega-N-(ADP-D-ribosyl)-L-arginine + H+ + nicotinamide  (cytosol)
   Genes: ART1 or ENSBTAG00000008352 or ART3 or SIRT6 or LOC618664 or ENSBTAG00000026796 or LOC407148 or ENSBTAG00000048692 or ENSBTAG00000049953 or ENSBTAG00000053177 or LOC112441637

30. HMR_7625, EC 2.4.2.31
   [protein]-L-arginine + H2O + NAD+ => [protein] + H+ + N(omega)-(ADP-D-ribosyl)-L-arginine + nicotinamide  (cytosol)
   Genes: ART1 or ENSBTAG00000008352 or ART3 or SIRT6 or LOC618664 or ENSBTAG00000026796 or LOC407148 or ENSBTAG00000048692 or ENSBTAG00000049953 or ENSBTAG00000053177 or LOC112441637

31. HMR_7627, EC 3.2.2.5
   H2O + NADP+ => ADP-ribose-2-phosphate + H+ + nicotinamide  (cytosol)
   Genes: BST1 or CD38 or ENSBTAG00000025812

32. HMR_7677, EC 1.2.3.1
   1-methylnicotinamide + H2O + O2 => H+ + H2O2 + N1-methyl-4-pyridone-5-carboxamide  (cytosol)
   Genes: AOX1

33. HMR_7678, EC 1.2.3.1
   1-methylnicotinamide + H2O + O2 => H+ + H2O2 + N1-methyl-2-pyridone-5-carboxamide  (cytosol)
   Genes: AOX1

34. HMR_8788, EC 3.2.2.5
   H2O + NADP+ => ADP-ribose-2-phosphate + H+ + nicotinamide  (extracellular)
   Genes: BST1 or CD38 or ENSBTAG00000025812

35. HMR_8790, EC 2.7.7.1
   ATP + H+ + nicotinamide D-ribonucleotide => NAD+ + PPi  (nucleus)
   Genes: NMNAT1

36. Nicotinate-Nucleotide Adenylyltransferase, Mitochondrial, EC 2.7.7.18
   ATP + H+ + nicotinate ribonucleotide => PPi + deamido-NAD  (mitochondria)
   Genes: ENSBTAG00000051936
   Evidence: PMID 12574164

Genes: IDH2, IDH1, CYB5R4, CYB5R2, CYB5R3, CYB5R1, CYB5R5, HAAO, QPRT, NT5C1A, NT5C1B, RBAK, NT5C3B, NT5C, ACP3, NT5C2, NT5C3A, LOC534181, NT5M, NT5E, NMRK1, NMRK2, NAPRT, ENPP3, ENPP1, NUDT12, NMNAT2, NMNAT1, ENSBTAG00000051936, NADSYN1, NAMPT, NADK, NADK2, ACP5, ACP7, ACP6, PXYLP1, ENSBTAG00000053861, PNP, ENSBTAG00000037452, BST1, CD38, ENSBTAG00000025812, ART1, ENSBTAG00000008352, ART3, SIRT6, LOC618664, ENSBTAG00000026796, LOC407148, ENSBTAG00000048692, ENSBTAG00000049953, ENSBTAG00000053177, LOC112441637, AOX1

Subsystem: Nicotinate and nicotinamide metabolism